FAD biosynthesis in Stercorarius parasiticus

Class: Cofactor biosynthesis. Proteins placed by automatic annotation (unreviewed entries).

Sub-pathway: FAD from FMN
Step 1 of 1: FAD synthase (EC 2.7.7.2). Genes: Flad1 (STEPAR_R07268, A0A7K9F992)
  FMN + ATP + H(+) = FAD + diphosphate [RHEA:17237]
